Pathway: Benzoate degradation - Pseudomonas pergaminensis
KEGG pathway ppeg00362
Organism: Pseudomonas pergaminensis (Prokaryotes > Bacteria > other Gammaproteobacteria > Pseudomonas)
Projected from a reference pathway through KEGG orthologs, so not all of it need apply to this organism.
Only part of this genome's gene assignments is listed here.
Class: Metabolism > Xenobiotics biodegradation and metabolism

[Catechol ortho-cleavage, catechol => 3-oxoadipate (module M00568, complete in this genome)]
1. Catechol => cis,cis-Muconate. Catechol + Oxygen <=> cis,cis-Muconate (R00817, EC 1.13.11.1). Catalysed by catechol 1,2-dioxygenase: catA (KUA23_25330).
2. cis,cis-Muconate <=> (S)-5-Oxo-2,5-dihydrofuran-2-acetate. Reaction R06989.
3. (S)-5-Oxo-2,5-dihydrofuran-2-acetate <=> 2-Oxo-2,3-dihydrofuran-5-acetate (R06990, EC 5.3.3.4). Catalysed by muconolactone D-isomerase: catC (KUA23_25335).
4. 2-Oxo-2,3-dihydrofuran-5-acetate => 3-Oxoadipate. 2-Oxo-2,3-dihydrofuran-5-acetate + H2O <=> 3-Oxoadipate (R02991, EC 3.1.1.24). Catalysed by 3-oxoadipate enol-lactonase: pcaD (KUA23_06965), KUA23_22090.

[Further reactions]
Cyclohexane-1-carboxylate => trans-4-Hydroxycyclohexanecarboxylate. Cyclohexane-1-carboxylate + 2 Reduced ferredoxin + Oxygen + 2 H+ <=> trans-4-Hydroxycyclohexanecarboxylate + 2 Oxidized ferredoxin + H2O (R13327, EC 1.14.15.40). Catalysed by ferredoxin, 2Fe-2S: fdx (KUA23_24835).
3-Oxoadipyl-CoA => Succinyl-CoA + Acetyl-CoA. Succinyl-CoA + Acetyl-CoA <=> CoA + 3-Oxoadipyl-CoA (R00829, EC 2.3.1.16, 2.3.1.174). Catalysed by acetyl-CoA acyltransferase: fadA (KUA23_07875), KUA23_21045; 3-oxoadipyl-CoA thiolase: pcaF (KUA23_06940).
3,4-Dihydroxybenzoate => 3-Carboxy-cis,cis-muconate. 3,4-Dihydroxybenzoate + Oxygen <=> 3-Carboxy-cis,cis-muconate (R01631, EC 1.13.11.3). Catalysed by protocatechuate 3,4-dioxygenase, alpha subunit: pcaG (KUA23_06950); protocatechuate 3,4-dioxygenase, beta subunit: pcaH (KUA23_06945).
3-Carboxy-cis,cis-muconate => 2-Carboxy-2,5-dihydro-5-oxofuran-2-acetate. 2-Carboxy-2,5-dihydro-5-oxofuran-2-acetate <=> 3-Carboxy-cis,cis-muconate (R03307, EC 5.5.1.2). Catalysed by 3-carboxy-cis,cis-muconate cycloisomerase: KUA23_06960, KUA23_11510.
2-Carboxy-2,5-dihydro-5-oxofuran-2-acetate <=> 2-Oxo-2,3-dihydrofuran-5-acetate. 2-Carboxy-2,5-dihydro-5-oxofuran-2-acetate <=> 2-Oxo-2,3-dihydrofuran-5-acetate + CO2 (R03470, EC 4.1.1.44). Catalysed by 4-carboxymuconolactone decarboxylase: pcaC (KUA23_06970), KUA23_14610, KUA23_14735.
4-Hydroxybenzoate <=> 3,4-Dihydroxybenzoate. 4-Hydroxybenzoate + Oxygen + NADPH + H+ <=> 3,4-Dihydroxybenzoate + NADP+ + H2O (R01298, EC 1.14.13.2). Catalysed by p-hydroxybenzoate 3-monooxygenase: pobA (KUA23_07645).
4-Hydroxybenzoyl-CoA => 4-Hydroxybenzoate. 4-Hydroxybenzoyl-CoA + H2O <=> 4-Hydroxybenzoate + CoA (R01301, EC 3.1.2.23). Catalysed by 4-hydroxybenzoyl-CoA thioesterase: ybgC (KUA23_24110).
3-Hydroxypimeloyl-CoA => 3-Oxopimeloyl-CoA. 3-Hydroxypimeloyl-CoA + NAD+ <=> 3-Oxopimeloyl-CoA + NADH + H+ (R05305, EC 1.1.1.35). Catalysed by 3-hydroxyacyl-CoA dehydrogenase / enoyl-CoA hydratase / 3-hydroxybutyryl-CoA epimerase: KUA23_22690; 3-hydroxyacyl-CoA dehydrogenase / enoyl-CoA hydratase / 3-hydroxybutyryl-CoA epimerase / enoyl-CoA isomerase: fadB (KUA23_07870).
3-Oxopimeloyl-CoA => Glutaryl-CoA. 3-Oxopimeloyl-CoA + CoA <=> Glutaryl-CoA + Acetyl-CoA (R05586, EC 2.3.1.16). Catalysed by acetyl-CoA acyltransferase: fadA, KUA23_21045.
Glutaryl-CoA => Crotonoyl-CoA. Glutaryl-CoA + Electron-transferring flavoprotein <=> Crotonoyl-CoA + Reduced electron-transferring flavoprotein + CO2 (R02488, EC 1.3.8.6). Catalysed by glutaryl-CoA dehydrogenase: KUA23_00570.
Crotonoyl-CoA => (S)-3-Hydroxybutanoyl-CoA. (S)-3-Hydroxybutanoyl-CoA <=> Crotonoyl-CoA + H2O (R03026, EC 4.2.1.17). Catalysed by enoyl-CoA hydratase: KUA23_15380, KUA23_20975; 3-hydroxyacyl-CoA dehydrogenase / enoyl-CoA hydratase / 3-hydroxybutyryl-CoA epimerase: KUA23_22690; 3-hydroxyacyl-CoA dehydrogenase / enoyl-CoA hydratase / 3-hydroxybutyryl-CoA epimerase / enoyl-CoA isomerase: fadB.
Acetoacetyl-CoA => Acetyl-CoA. 2 Acetyl-CoA <=> CoA + Acetoacetyl-CoA (R00238, EC 2.3.1.16, 2.3.1.9). Catalysed by acetyl-CoA C-acetyltransferase: KUA23_03415, KUA23_10720, KUA23_15390, KUA23_16760; acetyl-CoA acyltransferase: fadA, KUA23_21045.

[Modules complete in this genome]
Catechol ortho-cleavage, catechol => 3-oxoadipate (M00568)
